# Pentose phosphate pathway - Candidatus Planktophila sulfonica
KEGG pathway psuf00030
Organism: Candidatus Planktophila sulfonica (Prokaryotes > Bacteria > Actinomycetota > Planktophila)
Projected from a reference pathway through KEGG orthologs, so not all of it need apply to this organism.
Class: Metabolism > Carbohydrate metabolism

[Pentose phosphate pathway (Pentose phosphate cycle) (module M00004, complete in this genome)]
Step 1: beta-D-Glucose 6-phosphate => D-Glucono-1,5-lactone 6-phosphate. beta-D-Glucose 6-phosphate + NADP+ <=> D-Glucono-1,5-lactone 6-phosphate + NADPH + H+ (R02736, EC 1.1.1.363, 1.1.1.49). Catalysed by glucose-6-phosphate 1-dehydrogenase: A1sIA56_01575. Alternatively: beta-D-Glucose 6-phosphate + NAD+ <=> D-Glucono-1,5-lactone 6-phosphate + NADH + H+ (R10907, EC 1.1.1.363). Catalysed by glucose-6-phosphate 1-dehydrogenase: A1sIA56_01575.
Step 2: D-Glucono-1,5-lactone 6-phosphate => 6-Phospho-D-gluconate. D-Glucono-1,5-lactone 6-phosphate + H2O <=> 6-Phospho-D-gluconate (R02035, EC 3.1.1.31). Catalysed by 6-phosphogluconolactonase: A1sIA56_01565.
Step 3: 6-Phospho-D-gluconate => D-Ribulose 5-phosphate. 6-Phospho-D-gluconate + NADP+ <=> D-Ribulose 5-phosphate + CO2 + NADPH + H+ (R01528, EC 1.1.1.44). Catalysed by 6-phosphogluconate dehydrogenase: A1sIA56_01570. Alternatively: 6-Phospho-D-gluconate + NAD+ <=> D-Ribulose 5-phosphate + CO2 + NADH + H+ (R10221, EC 1.1.1.343). Catalysed by 6-phosphogluconate dehydrogenase: A1sIA56_01570.
Step 4: D-Ribulose 5-phosphate <=> D-Xylulose 5-phosphate (R01529, EC 5.1.3.1). Catalysed by ribulose-phosphate 3-epimerase: A1sIA56_03415.
Step 5: From the product of step 3: D-Ribulose 5-phosphate <=> D-Ribose 5-phosphate. D-Ribose 5-phosphate <=> D-Ribulose 5-phosphate (R01056, EC 5.3.1.6). Catalysed by ribose 5-phosphate isomerase B: A1sIA56_04725.
Step 6: D-Ribose 5-phosphate + D-Xylulose 5-phosphate <=> Sedoheptulose 7-phosphate + D-Glyceraldehyde 3-phosphate. Sedoheptulose 7-phosphate + D-Glyceraldehyde 3-phosphate <=> D-Ribose 5-phosphate + D-Xylulose 5-phosphate (R01641, EC 2.2.1.1). Catalysed by transketolase: A1sIA56_02990.
Step 7: Sedoheptulose 7-phosphate + D-Glyceraldehyde 3-phosphate <=> D-Erythrose 4-phosphate + D-Fructose 6-phosphate (R08575, EC 2.2.1.2). Catalysed by transaldolase: A1sIA56_01485.
Step 8: D-Erythrose 4-phosphate + D-Xylulose 5-phosphate <=> D-Fructose 6-phosphate + D-Glyceraldehyde 3-phosphate. D-Fructose 6-phosphate + D-Glyceraldehyde 3-phosphate <=> D-Erythrose 4-phosphate + D-Xylulose 5-phosphate (R01067, EC 2.2.1.1). Catalysed by transketolase: A1sIA56_02990.
Step 9: D-Fructose 6-phosphate <=> alpha-D-Glucose 6-phosphate. alpha-D-Glucose 6-phosphate <=> D-Fructose 6-phosphate (R13199, EC 5.3.1.9). Catalysed by glucose-6-phosphate isomerase: A1sIA56_02985.
Step 10: alpha-D-Glucose 6-phosphate <=> beta-D-Glucose 6-phosphate (R02739, EC 5.3.1.9). Catalysed by glucose-6-phosphate isomerase: A1sIA56_02985.

[Formaldehyde assimilation, ribulose monophosphate pathway (module M00345, partly present)]
Step 1: D-Ribulose 5-phosphate + Formaldehyde <=> D-arabino-Hex-3-ulose 6-phosphate. Reaction R05338. No gene is listed for this step.
Step 2: D-arabino-Hex-3-ulose 6-phosphate <=> D-Fructose 6-phosphate. Reaction R05339. No gene is listed for this step.
Step 3: D-Fructose 6-phosphate => D-Fructose 1,6-bisphosphate. ATP + D-Fructose 6-phosphate <=> ADP + D-Fructose 1,6-bisphosphate (R00756, EC 2.7.1.11). Catalysed by ATP-dependent phosphofructokinase / diphosphate-dependent phosphofructokinase: A1sIA56_02530.
Step 4: D-Fructose 1,6-bisphosphate <=> D-Glyceraldehyde 3-phosphate. D-Fructose 1,6-bisphosphate <=> Glycerone phosphate + D-Glyceraldehyde 3-phosphate (R01068, EC 4.1.2.13). Catalysed by fructose-bisphosphate aldolase, class II: A1sIA56_06310, A1sIA56_06525.

[Further reactions]
D-Ribose 5-phosphate <=> 5-Phospho-alpha-D-ribose 1-diphosphate. ATP + D-Ribose 5-phosphate <=> AMP + 5-Phospho-alpha-D-ribose 1-diphosphate (R01049, EC 2.7.6.1). Catalysed by ribose-phosphate pyrophosphokinase: A1sIA56_00655.
D-Fructose 6-phosphate <=> D-Fructose 1,6-bisphosphate. Diphosphate + D-Fructose 6-phosphate <=> Orthophosphate + D-Fructose 1,6-bisphosphate (R00764, EC 2.7.1.90). Catalysed by ATP-dependent phosphofructokinase / diphosphate-dependent phosphofructokinase: A1sIA56_02530.
alpha-D-Glucose 6-phosphate <=> beta-D-Fructose 6-phosphate (R02740, EC 5.3.1.9). Catalysed by glucose-6-phosphate isomerase: A1sIA56_02985.
2-Deoxy-D-ribose 5-phosphate <=> D-Glyceraldehyde 3-phosphate. 2-Deoxy-D-ribose 5-phosphate <=> D-Glyceraldehyde 3-phosphate + Acetaldehyde (R01066, EC 4.1.2.4). Catalysed by deoxyribose-phosphate aldolase: A1sIA56_05195.

[Modules complete in this genome]
Pentose phosphate pathway (Pentose phosphate cycle) (M00004)
PRPP biosynthesis, ribose-5P => PRPP (M00005)
Pentose phosphate pathway, oxidative phase, glucose-6P => ribulose-5P (M00006)
Pentose phosphate pathway, non-oxidative phase, fructose-6P => ribose-5P (M00007)
